Organism: Tannerella forsythia
Category: Metabolite Pathway / Metabolic
Propagated by homology from SMP0000807

Description:
Fructose metabolism begins with the transport of beta-D-glucose 6-phosphate through a glucose PTS permease. This compound is isomerized by a glucose-6-phosphate isomerase resulting in fructose 6-phosphate. This compound can be phosphorylated by two different enzymes: a pyridoxal phosphatase/fructose 1,6-bisphosphatase or an ATP-driven 6-phosphofructokinase-1, resulting in fructose 1,6-biphosphate. This compound can either react with a fructose bisphosphate aldolase class 1 resulting in D-glyceraldehyde 3-phosphate and dihydroxyacetone phosphate or through a fructose biphosphate aldolase class 2 resulting in D-glyceraldehyde 3-phosphate. This compound can then either react in a reversible triosephosphate isomerase resulting in dihydroxyacetone phosphate or react with a phosphate through an NAD-dependent glyceraldehyde 3-phosphate dehydrogenase resulting in glyceric acid 1,3-biphosphate. This compound is dephosphorylated by a phosphoglycerate kinase resulting in 3-phosphoglyceric acid. This compound, in turn, can either react with a 2,3-bisphosphoglycerate-independent phosphoglycerate mutase or a 2,3-bisphosphoglycerate-independent phosphoglycerate mutase resulting in 2-phospho-D-glyceric acid. This compound interacts with an enolase resulting in a phosphoenolpyruvic acid and water. Phosphoenolpyruvic acid can react either through an AMP-driven phosphoenoylpyruvate synthase or an ADP-driven pyruvate kinase protein complex resulting in pyruvic acid. The pyruvic acid reacts with CoA through an NAD-driven pyruvate dehydrogenase complex resulting in carbon dioxide and an acetyl-CoA which gets incorporated into the TCA cycle pathway.

Reactions among these elements:
1. Dihydroxyacetone phosphate <=> D-Glyceraldehyde 3-phosphate; enzyme: Triosephosphate isomerase, triosephosphate isomerase
2. D-Glyceraldehyde 3-phosphate + NAD => Glyceric acid 1,3-biphosphate + Phosphate + NADH; enzyme: Glyceraldehyde-3-phosphate dehydrogenase
3. Glyceric acid 1,3-biphosphate + Adenosine diphosphate => Adenosine triphosphate + 3-Phosphoglyceric acid; enzyme: phosphoglycerate kinase
4. 3-Phosphoglyceric acid => 2-Phospho-D-glyceric acid; enzyme: 2,3-bisphosphoglycerate-independent phosphoglycerate mutase, phosphoglycerate mutase
5. 2-Phospho-D-glyceric acid => Phosphoenolpyruvic acid + Water; enzyme: enolase
6. Phosphoenolpyruvic acid + Adenosine diphosphate + Hydrogen Ion => Adenosine triphosphate + Pyruvic acid; enzyme: pyruvate kinase, Pyruvate kinase
7. β-D-Glucose 6-phosphate <=> Fructose 6-phosphate; enzyme: Glucose-6-phosphate isomerase
8. Fructose 6-phosphate + Adenosine triphosphate => Fructose 1,6-bisphosphate + Hydrogen Ion + Adenosine diphosphate; enzyme: ATP-dependent 6-phosphofructokinase

Compounds and other labels in the diagram:
(S)-Succinyldihydrolipoamide; 2-Phospho-D-glyceric acid; 3-Phosphoglyceric acid; Acetyl-CoA; D-Glyceraldehyde 3-phosphate; Dihydrolipoamide; Dihydroxyacetone phosphate; Disulfide ; Fructose 1,6-bisphosphate; Fructose 6-phosphate; Glyceric acid 1,3-biphosphate; Lipoamide; Lipopolysaccharide; Mannitol; Mannitol 1-phosphate; NAD; NADH; Phosphate; Phosphoenolpyruvic acid; Protein; Pyridine; Pyruvic acid; Rhamnose; S-Acetyldihydrolipoamide; Succinyl-CoA; β-D-Glucose 6-phosphate

Pathway: Glycolysis and Pyruvate Dehydrogenase (SMP0517858)